Organism: Ureibacillus chungkukjangi. Proteins placed by automatic annotation (unreviewed entries).

Member: molybdopterin molybdotransferase (EC 2.10.1.1). Genes: BJ095_11829 (A0A318TJZ1)
  adenylyl-molybdopterin + molybdate = Mo-molybdopterin + AMP + H(+) [RHEA:35047]
Member: GTP 3',8-cyclase (EC 4.1.99.22). Genes: moaA (BJ095_11825, A0A318TMV7)
  GTP + AH2 + S-adenosyl-L-methionine = (8S)-3',8-cyclo-7,8-dihydroguanosine 5'-triphosphate + 5'-deoxyadenosine + L-methionine + A + H(+) [RHEA:49576]
Member: cyclic pyranopterin monophosphate synthase (EC 4.6.1.17). Genes: moaC (BJ095_11833, A0A318TTN5)
  (8S)-3',8-cyclo-7,8-dihydroguanosine 5'-triphosphate = cyclic pyranopterin phosphate + diphosphate [RHEA:49580]
Other members. Genes: BJ095_11832 (A0A318TKN0)

Pathway: molybdopterin biosynthesis (cofactor biosynthesis) in Ureibacillus chungkukjangi.
